A pathway in Equus caballus.

Steps of the pathway:
- AVP -> AVPR2
- AVPR2 -> GNAS
- GNAS -> (ADCY3, ADCY6, ADCY9)
- (ADCY3, ADCY6, ADCY9) -> cAMP
- cAMP -> PRKACA:PRKACB:PRKACG complex
- PRKACA:PRKACB:PRKACG complex -> (ARHGDIA, ARHGDIB, ARHGDIG)
- PRKACA:PRKACB:PRKACG complex -> (CREB3, CREB1, CREB3L2, CREB3L3, CREB3L1, CREB3L4, CREB5)
- PRKACA:PRKACB:PRKACG complex -> AQP2 {P}
- (ARHGDIA, ARHGDIB, ARHGDIG) -> F-actin depolymerization (dashed line)
- (CREB3, CREB1, CREB3L2, CREB3L3, CREB3L1, CREB3L4, CREB5) -> AQP2 {P}
- (CREB3, CREB1, CREB3L2, CREB3L3, CREB3L1, CREB3L4, CREB5) drives transcription or translation of DNA [nucleus]
- STX4 is linked to VAMP2
- Water -> Water (catalysed by AQP2 {P})
- Water -> Water (catalysed by (AQP3, AQP4))
- AQP2 {P} -> vesicle (dashed line)
- vesicle -> vesicle (dashed line)
- vesicle -> Degradation (dashed line)
- vesicle -> vesicle
- vesicle -> AQP2 {P} (dashed line)
- AQP3 -> Water

Also drawn, without a connecting line: (RAB11B, RAB11A); DCTN2:DCTN4:DCTN1:DCTN5:DCTN6 complex; DYNC1H1; DYNC1LI1; DYNC2H1; DYNLL1; DYNC1I1; DYNC1LI2; DYNC2LI1; DYNLL2; DYNC1I2; NSF; AQP2 {P}; RAB5A; RAB5B [vesicle]; RAB5C [vesicle]; AQP2 {P} [vesicle]; AQP2 [vesicle]

Gene products (43): AQP3, DCTN2, AQP2, AVP, RAB11B, PRKACA, PRKACB, GNAS, ARHGDIA, RAB5A, RAB11A, STX4, ADCY3, CREB3, CREB1, CREB3L2, CREB3L3, CREB3L1, CREB3L4, CREB5, DYNC2H1, DYNC2LI1, DYNLL2, DYNLL1, DYNC1LI1, DYNC1I2, DYNC1I1, DYNC1LI2, DYNC1H1, DCTN4, DCTN1, DCTN5, DCTN6, VAMP2, NSF, ADCY6, ADCY9, ARHGDIB, ARHGDIG, AVPR2, AQP4, RAB5B, RAB5C

Small molecules: Water, cAMP

Pathway name: Vasopressin-regulated water reabsorption
Equus caballus pathway, WikiPathways WP5085
This pathway was inferred from Homo sapiens pathway WP5085.gpml (WP5085_r139119) with a 98.0% conversion rate.
Classified as: vasopressin signaling pathway; kidney collecting duct principal cell; kidney cell; water transport pathway

This pathway describes Vasopressin-regulated water reabsorption from the kidney tubules of the nephrons back into the circulation. Vasopressin, antidiuretic hormone (ADH), is a peptide hormone produced in neurons of the hypothalamus in response to changes in response to extracellular fluid hypertonicity (hyperosmolality), and is secreted into the circulation. When it reaches the kidney, it binds to Vasopressin 2 receptors, triggering an intracellular signaling cascade that ultimately leads to aquaporin 2 (AQP2) vesicles inserted in the apical membrane. This increases the water permeability of the membrane. An osmotic gradient then drives water transport from the collecting duct through AQP2, and water exits the cell on the basolateral side, and back into the circulation.

This description was adapted from Wikipedia and KEGG.

This pathway was modeled from KEGG.

Diagram labels: Collecting duct principal cell; Basolateral membrane; Renal interstitium fluid (blood); Urinary lumen; Apical membrane; Dynein; Microtubule; Dynactin; Exocytosis; Nucleus; Water homeostasis; Recycling; Early endosome; Urinary excretion; Tight junction
References:
- Nielsen S et al. (2002) Aquaporins in the kidney: from molecules to medicine. Physiol Rev. PMID 11773613
- Fenton RA et al. (2008) Recent discoveries in vasopressin-regulated aquaporin-2 trafficking. Prog Brain Res. PMID 18655910
- Boone M et al. (2008) Physiology and pathophysiology of the vasopressin-regulated renal water reabsorption. Pflugers Arch. PMID 18431594
- Ward DT et al. (1999) Modulation of vasopressin-elicited water transport by trafficking of aquaporin2-containing vesicles. Annu Rev Physiol. PMID 10099706
- Uawithya P et al. (2008) Transcriptional profiling of native inner medullary collecting duct cells from rat kidney. Physiol Genomics. PMID 17956998
- Takata K et al. (2008) Localization and trafficking of aquaporin 2 in the kidney. Histochem Cell Biol. PMID 18566824
- Deen PM et al. (2000) Routing of the aquaporin-2 water channel in health and disease. Eur J Cell Biol. PMID 11001488
- Nguyen MK et al. (2003) Molecular pathogenesis of nephrogenic diabetes insipidus. Clin Exp Nephrol. PMID 14586738
- Bonilla-Felix M (2004) Development of water transport in the collecting duct. Am J Physiol Renal Physiol. PMID 15522987
- Marples D et al. (1999) Long-term regulation of aquaporins in the kidney. Am J Physiol. PMID 10070156
- Nielsen S et al. (1999) Physiology and pathophysiology of renal aquaporins. J Am Soc Nephrol. PMID 10073616